1206722.4 (emmamglass/ProbioticsAndWomensHealth): Biosynthesis of type II polyketide backbone
Organism: Nocardia araoensis NBRC 100135
5 reactions and 5 genes.
The model file names no subsystems; reactions are grouped by the subsystem or pathway that their identifiers have in BiGG, VMH, KEGG or MetaCyc, so a group may be only a fragment of its pathway.
Identifiers like ssyi:EKG83_16315 are KEGG genes, often of other species, which seem to stand in for this genome's matching genes.

- 3,5,7,9,11,13,15-Heptaoxo-hexadecanoyl-[acp] <=> 7,9,12-Octaketide intermediate 1 in the cytosol. R09259, encoded by ssyi:EKG83_16315 or msao:MYCSP_12690 or noz:DMB37_03470.
- NADPH + H+ + 7,9,12-Octaketide intermediate 1 <=> 7,9,12-Octaketide intermediate 2 + NADP in the cytosol. R09262 (EC 1.1.1.-), encoded by msao:MYCSP_12660.
- 7,9,12-Octaketide intermediate 2 <=> 7,9,12-Octaketide intermediate 3 + 2 H2O in the cytosol. R09265 (EC 4.2.1.-), encoded by salj:SMD11_0678.
- 7,9,12-Decaketide intermediate 4 + NADPH + H+ <=> 7,9,12-Decaketide intermediate 5 + NADP in the cytosol. R09264 (EC 1.1.1.-), encoded by msao:MYCSP_12660.
- 7,9,12-Decaketide intermediate 1 + NADPH + H+ <=> 7,9,12-Decaketide intermediate 2 + NADP in the cytosol. R09263 (EC 1.1.1.-), encoded by msao:MYCSP_12660.